Fatty acid biosynthesis in Acidihalobacter aeolianus

Class: Lipid metabolism. Proteins placed by automatic annotation (unreviewed entries).

Member: enoyl-[acyl-carrier-protein] reductase (NADH) (EC 1.3.1.9). Genes: BJI67_09975 (A0A1D8K8U0)
  a 2,3-saturated acyl-[ACP] + NAD(+) = a (2E)-enoyl-[ACP] + NADH + H(+) [RHEA:10240]
Member: beta-ketoacyl-[acyl-carrier-protein] synthase III (EC 2.3.1.180). Genes: fabH (BJI67_08355, A0A1D8K7X6)
  malonyl-[ACP] + acetyl-CoA + H(+) = 3-oxobutanoyl-[ACP] + CO2 + CoA [RHEA:12080]
Member: 3-hydroxyacyl-[acyl-carrier-protein] dehydratase (EC 4.2.1.59); trans-2-decenoyl-[acyl-carrier-protein] isomerase (EC 5.3.3.14). Genes: fabA (BJI67_03095, A0A1D8K5F7)
  a (3R)-hydroxyacyl-[ACP] = a (2E)-enoyl-[ACP] + H2O [RHEA:13097]
  (3R)-hydroxydecanoyl-[ACP] = (2E)-decenoyl-[ACP] + H2O [RHEA:41860]
  (2E)-decenoyl-[ACP] = (3Z)-decenoyl-[ACP] [RHEA:23568]
Member: 3-oxoacyl-[acyl-carrier-protein] reductase (EC 1.1.1.100). Genes: fabG (BJI67_07665, A0A1D8K7P6)
  a (3R)-hydroxyacyl-[ACP] + NADP(+) = a 3-oxoacyl-[ACP] + NADPH + H(+) [RHEA:17397]
Member: beta-ketoacyl-[acyl-carrier-protein] synthase I (EC 2.3.1.41). Genes: BJI67_03100 (A0A1D8K5E6)
  a fatty acyl-[ACP] + malonyl-[ACP] + H(+) = a 3-oxoacyl-[ACP] + holo-[ACP] + CO2 [RHEA:22836]
  (3Z)-decenoyl-[ACP] + malonyl-[ACP] + H(+) = 3-oxo-(5Z)-dodecenoyl-[ACP] + holo-[ACP] + CO2 [RHEA:54940]
Member: beta-ketoacyl-[acyl-carrier-protein] synthase I (EC 2.3.1.41); beta-ketoacyl-[acyl-carrier-protein] synthase II (EC 2.3.1.179). Genes: BJI67_07675 (A0A1D8K7Q7)
  a fatty acyl-[ACP] + malonyl-[ACP] + H(+) = a 3-oxoacyl-[ACP] + holo-[ACP] + CO2 [RHEA:22836]
  (9Z)-hexadecenoyl-[ACP] + malonyl-[ACP] + H(+) = 3-oxo-(11Z)-octadecenoyl-[ACP] + holo-[ACP] + CO2 [RHEA:55040]
Other members. Genes: BJI67_01065 (A0A1D8K4F4), BJI67_02935 (A0A1D8K5D4), acpP (BJI67_07670, A0A1D8K7L3), BJI67_10770 (A0A1D8K943)
